Organism: Hordeum vulgare
Source: MapMan bin assignment (PLAZA 5.0)

Component (1):
Horvu_MOREX_5H01G068800

Component (1):
Horvu_MOREX_5H01G743600

MapMan bin: DNA damage response > nonhomologous end-joining (NHEJ) repair > Ku70-Ku80 helicase complex
Identifier: 14.4.1
Parent bin: DNA damage response > nonhomologous end-joining (NHEJ) repair
Child terms with annotated genes: DNA damage response > nonhomologous end-joining (NHEJ) repair > Ku70-Ku80 helicase complex > component KU70 (1); DNA damage response > nonhomologous end-joining (NHEJ) repair > Ku70-Ku80 helicase complex > component KU80 (1)
